Type V secretion system in Pluralibacter gergoviae FB2

Genome GCF_000757785.1 (Gammaproteobacteria); 4 of 4 orthologous groups present.

- FhaC, Two-partner (type Vb) secretion system  protein, HlyB/FhaC/ShlB/HecB family (COG2831): LG71_RS07655 (WP_080732645.1, 554 aa)
- TamB, Autotransporter translocation and assembly protein TamB (COG2911): LG71_RS07185 (WP_043081900.1, 1258 aa)
- Hia, Type Vc autotransporter adhesin, Ata/Hia family (COG5295): LG71_RS27495 (WP_043085795.1, 1986 aa)
- EstA, Secreted esterase EstA, contains T5SS autotransporter beta-barrel domain (COG5571): LG71_RS01945 (WP_043081020.1, 235 aa)
